Pathway: Cobalamin transport and metabolism - Streptomyces koyangensis
KEGG pathway sky04980
Organism: Streptomyces koyangensis (Prokaryotes > Bacteria > Actinomycetota > Streptomyces)
The steps and any description are KEGG's general ones. This genome's genes are matched to them by orthology.
Class: Organismal Systems > Digestive system

Interactions and regulation (reference wiring, genes placed by orthology)
- D0C37_08910 [MMAB] activates Cob(II)alamin by binding.
- Cobamide coenzyme activates D0C37_25145 [MUT]/D0C37_25150 [MUT].
- Cobamide coenzyme binds meaB.
- meaB binds D0C37_25145 [MUT]/D0C37_25150 [MUT].

Genes
- D0C37_08910: cob(I)yrinic acid a,c-diamide adenosyltransferase [K00798; EC 2.5.1.17]
- meaB (D0C37_08830): methylmalonyl Co-A mutase-associated GTPase MeaB [K07588; EC 3.6.5.-]
- meaB (D0C37_25140): methylmalonyl Co-A mutase-associated GTPase MeaB [K07588; EC 3.6.5.-]
- D0C37_25145: methylmalonyl-CoA mutase [K01847; EC 5.4.99.2]
- D0C37_25150: methylmalonyl-CoA mutase [K01847; EC 5.4.99.2]
- metH (D0C37_27845): methionine synthase [K00548; EC 2.1.1.13]
